Organism: Parerythrobacter jejuensis. Proteins placed by automatic annotation (unreviewed entries).

Other members. Genes: efp (GRI94_10290, A0A845AUM4)

Pathway: polypeptide chain elongation (protein biosynthesis) in Parerythrobacter jejuensis.
